# N-Acetylneuraminate, N-Acetylmannosamine, and N-Acetylglucosamine Degradation (SMP0471068)

Organism: Parabacteroides sp. 20_3
Category: Metabolite Pathway / Metabolic
Propagated by homology from SMP0002044

## Summary
The degradation of N-acetylneuraminate begins with its incorporation into the cytosol through a hydrogen symporter. Once inside the cytosol it is degraded by a N-acetylneuraminate lyase resulting in a release of a pyruvic acid and N-acetymannosamine. The latter compound is phosphorylated by an ATP driven N-Acetylmannosamine kinase resulting in the release of an ADP, a hydrogen ion and a N-Acetyl-D-mannosamine 6-phosphate. This phosphorylated compound is then metabolized by a putative N-acetylmannosamine-6-phosphate 2-epimerase resulting in the release of a N-Acetyl-D-glucosamine 6-phosphate. This compound is then deacetylated through a N-acetylglucosamine-6-phosphate deacetylase resulting in the release of an Acetic acid and a glucosamine 6-phosphate This compound can then be deaminated through a glucosamine-6-phosphate deaminase resulting in the release of an ammonium and a beta-D-fructofuranose 6-phosphate which can then be incorporated into the glycolysis pathway.

## Proteins
MFS transporter; 4-hydroxy-tetrahydrodipicolinate synthase; ROK family protein; N-acetylglucosamine-6-phosphate deacetylase; Glucosamine-6-phosphate deaminase; Pyruvate dehydrogenase

## Genes in the diagram
DXC95_14110, dapA, DXC95_05560, DXC95_05565, nagA, nagB

## Compounds and other labels in the diagram
Acetic acid; Adenosine diphosphate; Adenosine triphosphate; Ammonium; D-glucosamine 6-phosphate; Glucosamine 6-phosphate; Hydrogen Ion; N-Acetyl-D-Glucosamine 6-Phosphate; N-Acetyl-D-mannosamine 6-phosphate; N-Acetylmannosamine; N-Acetylneuraminic acid; Pyruvic acid; Water; β-D-fructofuranose 6-phosphate

## Reactions among these elements
1. N-Acetyl-D-Glucosamine 6-Phosphate + Water => Acetic acid + Glucosamine 6-phosphate; catalysed by N-acetylglucosamine-6-phosphate deacetylase
2. Glucosamine 6-phosphate => D-glucosamine 6-phosphate
3. D-glucosamine 6-phosphate + Water => Ammonium + β-D-fructofuranose 6-phosphate; catalysed by glucosamine-6-phosphate deaminase
4. Glucosamine 6-phosphate + Water => Ammonium + β-D-fructofuranose 6-phosphate; catalysed by glucosamine-6-phosphate deaminase
5. N-Acetyl-D-Glucosamine 6-Phosphate + Water => D-glucosamine 6-phosphate + Acetic acid; catalysed by N-acetylglucosamine-6-phosphate deacetylase